MapMan bin: Cytoskeleton organisation > actin and tubulin folding
Species: Micromonas commoda
Database: MapMan bin assignment (PLAZA 5.0)
Identifier: 20.3
Parent bin: Cytoskeleton organisation
Child terms with annotated genes: Cytoskeleton organisation > actin and tubulin folding > CCT chaperonin folding complex (8); Cytoskeleton organisation > actin and tubulin folding > Prefoldin co-chaperone complex (6); Cytoskeleton organisation > actin and tubulin folding > post-CCT Tubulin folding pathway (9)

Cytoskeleton organisation > actin and tubulin folding > CCT chaperonin folding complex (8):
MCO11G566, MCO11G383, MCO07G137, MCO16G030, MCO06G165, MCO16G095, MCO07G493, MCO14G488

Cytoskeleton organisation > actin and tubulin folding > Prefoldin co-chaperone complex (6):
- MCO01G210
- MCO05G108
- MCO07G569
- MCO08G322
- MCO11G208
- MCO16G237

Cytoskeleton organisation > actin and tubulin folding > post-CCT Tubulin folding pathway (9):
- MCO01G341
- MCO01G435
- MCO09G490
- MCO11G216
- MCO11G662
- MCO14G471
- MCO14G569
- MCO15G208
- MCO15G211
